DUMP biosynthesis in endosymbiont of Ridgeia piscesae

Class: Pyrimidine metabolism. Proteins placed by automatic annotation (unreviewed entries).

Sub-pathway: dUMP from dCTP (dUTP route)
Step 1 of 2: dCTP deaminase (EC 3.5.4.13). Genes: dcd (Ga0074115_12624, A0A0T5ZA55)
  dCTP + H2O + H(+) = dUTP + NH4(+) [RHEA:22680]
